One subsystem of Path2Models BMID000000142517, a genome-scale metabolic model of Gorilla gorilla gorilla: 18 reactions and 55 genes.
The model assigns no subsystems; reactions are grouped by the KEGG pathway of their KEGG reaction, so a group may be only a fragment of its pathway. Arrows are two-way because the pipeline did not curate directions.

reaction | equation | compartment | EC | gene rule | PMID
ATP:(R)-glycerate 3-phosphotransferase | H(+) + 3-phospho-D-glycerate + ADP <-> D-glycerate + ATP | intracellular | 2.7.1.31 | GLYCTK | -
D-Glyceraldehyde:NAD+ oxidoreductase | H2O + D-glyceraldehyde + NAD(+) <-> 2 H(+) + NADH(2-) + D-glycerate | intracellular | 1.2.1.3 | ALDH3A2 or ALDH1B1 or ALDH7A1 or ALDH2 or ALDH9A1 | -
Glycerol:NAD+ oxidoreductase | H(+) + NADH(2-) + D-glyceraldehyde <-> NAD(+) + alditol | intracellular | 1.1.1.1, 1.1.1.2, 1.1.1.21, 1.1.1.6, 1.1.1.72 | AKR1B1 or AKR1B10 | -
1-acylglycerol acylhydrolase | H2O + a monoacylglycerol <-> H(+) + fatty acid anion + alditol | intracellular | 3.1.1.23, 3.1.1.79 | MGLL | -
triacylglycerol acylhydrolase | H2O + a triacylglycerol <-> H(+) + 1,2-diacyl-sn-glycerol + fatty acid anion | intracellular | 3.1.1.3, 3.1.1.34, 3.1.1.79 | LIPG or PNLIP or PNLIPRP3 or LOC101127304 or LOC101131035 or PNPLA3 or LIPC or CEL or PNPLA2 or LIPF or DGAT2 or DGAT1 or MOGAT3 | -
acyl-CoA:1,2-diacyl-sn-glycerol O-acyltransferase | CoA + a triacylglycerol <-> acyl-CoA + 1,2-diacyl-sn-glycerol | intracellular | 2.3.1.20 | DGAT2 or DGAT1 or MOGAT3 or LIPG or PNLIP or PNLIPRP3 or LOC101127304 or LOC101131035 or PNPLA3 or LIPC or CEL or PNPLA2 or LIPF | -
1,2-diacyl-sn-glycerol 3-phosphate phosphohydrolase | 1,2-diacyl-sn-glycerol + phosphate <-> a 1,2-diacylglycerol-3-phosphate + H2O | intracellular | 3.1.3.4, 3.1.3.81 | LPIN2 or PLPP2 or LPIN3 or LPIN1 or PLPP3 or PLPP1 or DGKI or DGKH or DGKQ or DGKB or DGKA or DGKG or DGKD or DGKZ or DGKE | -
acyl-CoA:1-acyl-sn-glycerol-3-phosphate 2-O-acyltransferase | a 1,2-diacylglycerol-3-phosphate + CoA <-> 1-acyl-sn-glycerol 3-phosphate + acyl-CoA | intracellular | 2.3.1.51 | AGPAT3 or LCLAT1 or MBOAT1 or MBOAT2 or AGPAT1 or AGPAT2 | -
ATP:acylglycerol 3-phosphotransferase | H(+) + 1-acyl-sn-glycerol 3-phosphate + ADP <-> a monoacylglycerol + ATP | intracellular | 2.7.1.94 | AGK | -
1,2-diacyl-sn-glycerol acylhydrolase | H2O + 1,2-diacyl-sn-glycerol <-> H(+) + a monoacylglycerol + fatty acid anion | intracellular | 3.1.1.-, 3.1.1.3, 3.1.1.79 | LIPG or PNLIP or PNLIPRP3 or LOC101127304 or LOC101131035 or PNPLA3 or LIPC or CEL or PNPLA2 or LIPF | -
Glycerol acylhydrolase | a triacylglycerol <-> fatty acid anion + alditol | intracellular | 3.1.1.34 | LPL | -
ATP:glycerol 3-phosphotransferase | H(+) + sn-glycerol 3-phosphate(2-) + ADP <-> ATP + alditol | intracellular | 2.7.1.30 | GK or GK2 or GK3 | -
Glycerol:NADP+ oxidoreductase | H(+) + D-glyceraldehyde + NADPH <-> NADP(+) + alditol | intracellular | 1.1.1.1, 1.1.1.2, 1.1.1.21, 1.1.1.72 | AKR1B1 or AKR1B10 or AKR1A1 | -
sn-glycerol-3-phosphate phosphohydrolase | H2O + sn-glycerol 3-phosphate(2-) <-> alditol + phosphate | intracellular | 3.1.3.21 | GK or GK2 or GK3 | -
acyl-CoA:sn-glycerol-3-phosphate 1-O-acyltransferase | CoA + 1-acyl-sn-glycerol 3-phosphate <-> acyl-CoA + sn-glycerol 3-phosphate(2-) | intracellular | 2.3.1.15 | GPAT4 or GPAM or GPAT2 or GPAT3 | -
ATP:1,2-diacylglycerol 3-phosphotransferase | H(+) + a 1,2-diacylglycerol-3-phosphate + ADP <-> ATP + 1,2-diacyl-sn-glycerol | intracellular | 2.7.1.107 | DGKI or DGKH or DGKQ or DGKB or DGKA or DGKG or DGKD or DGKZ or DGKE or LPIN2 or PLPP2 or LPIN3 or LPIN1 or PLPP3 or PLPP1 | -
ATP:glycerone phosphotransferase | H(+) + ADP + glycerone phosphate <-> ATP + glycerone | intracellular | 2.7.1.29 | TKFC | -
Digalactosyl-diacylglycerol galactohydrolase | 3-[alpha-D-galactosyl-(1->6)-beta-D-galactosyl]-1,2-diacyl-sn-glycerol + H2O <-> D-galactopyranose + 1,2-diacyl-3-beta-D-galactosyl-sn-glycerol | intracellular | 3.2.1.22 | GLA | -

Genes: GLYCTK, LIPG, PNLIP, PNLIPRP3, LOC101127304, LOC101131035, PNPLA3, LIPC, CEL, PNPLA2, LIPF, DGAT2, DGAT1, MOGAT3, LPIN2, PLPP2, LPIN3, LPIN1, PLPP3, PLPP1, DGKI, DGKH, DGKQ, DGKB, DGKA, DGKG, DGKD, DGKZ, DGKE, AGPAT3, LCLAT1, MBOAT1, MBOAT2, AGPAT1, AGPAT2, AGK, MGLL, GPAT4, GPAM, GPAT2, GPAT3, TKFC, GK, GK2, GK3, AKR1B1, AKR1B10, AKR1A1, ALDH3A2, ALDH1B1, ALDH7A1, ALDH2, ALDH9A1, LPL, GLA

Subsystem: Glycerolipid metabolism